MapMan bin: Vesicle trafficking > post-Golgi trafficking > clathrin coated vesicle (CCV) machinery > CCV accessory factor activities
Species: Secale cereale
Database: MapMan bin assignment (PLAZA 5.0)
Identifier: 22.3.1.8
Parent bin: Vesicle trafficking > post-Golgi trafficking > clathrin coated vesicle (CCV) machinery
Child terms with annotated genes: Vesicle trafficking > post-Golgi trafficking > clathrin coated vesicle (CCV) machinery > CCV accessory factor activities > adaptor protein (ECA1/2) (8); Vesicle trafficking > post-Golgi trafficking > clathrin coated vesicle (CCV) machinery > CCV accessory factor activities > regulatory protein (MTV1) (1); Vesicle trafficking > post-Golgi trafficking > clathrin coated vesicle (CCV) machinery > CCV accessory factor activities > clathrin uncoating protein (AUL) (4); Vesicle trafficking > post-Golgi trafficking > clathrin coated vesicle (CCV) machinery > CCV accessory factor activities > clathrin assembly protein (PICALM9) (1)

Vesicle trafficking > post-Golgi trafficking > clathrin coated vesicle (CCV) machinery > CCV accessory factor activities > adaptor protein (ECA1/2) (8):
- GWHGASIY000340
- GWHGASIY003497
- GWHGASIY004644
- GWHGASIY028919
- GWHGASIY031477
- GWHGASIY032749
- GWHGASIY035364
- GWHGASIY038675

Vesicle trafficking > post-Golgi trafficking > clathrin coated vesicle (CCV) machinery > CCV accessory factor activities > regulatory protein (MTV1) (1):
GWHGASIY014508

Vesicle trafficking > post-Golgi trafficking > clathrin coated vesicle (CCV) machinery > CCV accessory factor activities > clathrin uncoating protein (AUL) (4):
GWHGASIY003197 GWHGASIY015312 GWHGASIY019578 GWHGASIY037991

Vesicle trafficking > post-Golgi trafficking > clathrin coated vesicle (CCV) machinery > CCV accessory factor activities > clathrin assembly protein (PICALM9) (1):
GWHGASIY027183
